Organism: Amycolatopsis coloradensis. Proteins placed by automatic annotation (unreviewed entries).

Other members. Genes: BS329_37570 (A0A1R0KFJ2), BS329_35515 (A0A1R0KGL1), BS329_18625 (A0A1R0KRM2), BS329_14105 (A0A1R0KUX4), BS329_14100 (A0A1R0KUX9), BS329_14095 (A0A1R0KUY3)

Pathway: vancomycin biosynthesis (antibiotic biosynthesis) in Amycolatopsis coloradensis.
